Complex: Predicted complex PSME3IP1-TP53TG5
Organism: Homo sapiens
Complex Portal accession: CPX-22860

Components:
1. PSME3IP1 (PSME3-interacting protein, UniProt Q9GZU8)
2. TP53TG5 (TP53-target gene 5 protein, UniProt Q9Y2B4)

hu.MAP: huMAP3_04914.1
Evidence: machine learning method evidence used in automatic assertion (ECO:0008004)